D-alanine biosynthesis in Dyadobacter jejuensis

Class: Amino-acid biosynthesis. Proteins placed by automatic annotation (unreviewed entries).

Sub-pathway: D-alanine from L-alanine
Step 1 of 1: alanine racemase (EC 5.1.1.1). Genes: CLV98_10846 (A0A316AH62)
  L-alanine = D-alanine [RHEA:20249]
